# Co-factor and vitamine metabolism > riboflavin > GTP cyclohydrolase II;Co-factor and vitamine metabolism > riboflavin;Co-factor and vitamine metabolism

Organism: Chlamydomonas reinhardtii
Source: MapMan bin assignment (MapMan 3, JGI v5.5)

Genes assigned to this bin (1):
- CHLRE_14g620350v5 (uncharacterized protein)

Parent bin: Co-factor and vitamine metabolism > riboflavin > GTP cyclohydrolase II;Co-factor and vitamine metabolism
